Pathway: Pyruvate metabolism - Methanosarcina lacustris
KEGG pathway mls00620
Organism: Methanosarcina lacustris (Prokaryotes > Archaea > Methanobacteriota > Methanosarcina)
Derived from the reference map by orthology, which does not show that the pathway is active here.
Class: Metabolism > Carbohydrate metabolism

Phosphate acetyltransferase-acetate kinase pathway, acetyl-CoA => acetate (module M00579, complete in this genome)
Step 1: Acetyl-CoA <=> Acetyl phosphate. Acetyl-CoA + Orthophosphate <=> CoA + Acetyl phosphate (R00230, EC 2.3.1.8). Catalysed by phosphate acetyltransferase: MSLAZ_2325.
Step 2: Acetyl phosphate <=> Acetate. ATP + Acetate <=> ADP + Acetyl phosphate (R00315, EC 2.7.2.1). Catalysed by acetate kinase: MSLAZ_2326.

Further reactions
  Pyruvate <=> Acetyl-CoA. 2 Reduced ferredoxin + Acetyl-CoA + CO2 + 2 H+ <=> 2 Oxidized ferredoxin + Pyruvate + CoA (R01196, EC 1.2.7.1, 1.2.7.11). Catalysed by pyruvate ferredoxin oxidoreductase alpha subunit: MSLAZ_3112; pyruvate ferredoxin oxidoreductase beta subunit: MSLAZ_3111; pyruvate ferredoxin oxidoreductase delta subunit: MSLAZ_3113; pyruvate ferredoxin oxidoreductase gamma subunit: MSLAZ_3114; 2-oxoglutarate/2-oxoacid ferredoxin oxidoreductase subunit alpha: MSLAZ_2111; 2-oxoglutarate/2-oxoacid ferredoxin oxidoreductase subunit beta: MSLAZ_2110.
  Pyruvate <=> Phosphoenolpyruvate. ATP + Pyruvate + Orthophosphate <=> AMP + Phosphoenolpyruvate + Diphosphate (R00206, EC 2.7.9.1). Catalysed by pyruvate, orthophosphate dikinase: MSLAZ_0342.
  Oxaloacetate <=> (S)-Malate. (S)-Malate + NAD+ <=> Oxaloacetate + NADH + H+ (R00342, EC 1.1.1.37). Catalysed by malate dehydrogenase: MSLAZ_2638.
  Pyruvate <=> Phosphoenolpyruvate. ATP + Pyruvate + H2O <=> AMP + Phosphoenolpyruvate + Orthophosphate (R00199, EC 2.7.9.2). Catalysed by pyruvate, water dikinase: MSLAZ_1080.
  Phosphoenolpyruvate => Pyruvate. ATP + Pyruvate <=> ADP + Phosphoenolpyruvate (R00200, EC 2.7.1.40). Catalysed by pyruvate kinase: MSLAZ_0624.
  Acetyl phosphate => Acetate. Acetyl phosphate + H2O <=> Acetate + Orthophosphate (R00317, EC 3.6.1.7). Catalysed by acylphosphatase: MSLAZ_1832.
  Acetate <=> Acetyl adenylate. ATP + Acetate <=> Diphosphate + Acetyl adenylate (R00316, EC 6.2.1.1). Catalysed by acetyl-CoA synthetase: MSLAZ_2007.
  Acetyl adenylate <=> Acetyl-CoA. Acetyl adenylate + CoA <=> AMP + Acetyl-CoA (R00236, EC 6.2.1.1). Catalysed by acetyl-CoA synthetase: MSLAZ_2007.
  Acetyl-CoA => Acetoacetyl-CoA. 2 Acetyl-CoA <=> CoA + Acetoacetyl-CoA (R00238, EC 2.3.1.9). Catalysed by acetyl-CoA C-acetyltransferase: MSLAZ_0519.
  Acetyl-CoA => (R)-2-Hydroxybutane-1,2,4-tricarboxylate. Acetyl-CoA + H2O + 2-Oxoglutarate <=> (R)-2-Hydroxybutane-1,2,4-tricarboxylate + CoA (R00271, EC 2.3.3.14). Catalysed by methanogen homocitrate synthase: MSLAZ_1553.
  (S)-Malate <=> Pyruvate. (S)-Malate + NAD+ <=> Pyruvate + CO2 + NADH + H+ (R00214, EC 1.1.1.38). Catalysed by malate dehydrogenase (oxaloacetate-decarboxylating): MSLAZ_1053.
  Pyruvate => Oxaloacetate. ATP + Pyruvate + HCO3- <=> ADP + Orthophosphate + Oxaloacetate (R00344, EC 6.4.1.1). Catalysed by pyruvate carboxylase subunit A: MSLAZ_0438; pyruvate carboxylase subunit B: MSLAZ_0439.
  Acetyl-CoA => alpha-Isopropylmalate. alpha-Isopropylmalate + CoA <=> Acetyl-CoA + 3-Methyl-2-oxobutanoic acid + H2O (R01213, EC 2.3.3.13). Catalysed by 2-isopropylmalate synthase: MSLAZ_0032.
  Phosphoenolpyruvate => Pyruvate. Nucleoside triphosphate + Pyruvate <=> NDP + Phosphoenolpyruvate (R02320, EC 2.7.1.40). Catalysed by pyruvate kinase: MSLAZ_0624.
  (S)-Malate <=> Fumarate. (S)-Malate <=> Fumarate + H2O (R01082, EC 4.2.1.2). Catalysed by fumarate hydratase subunit alpha: MSLAZ_2191; fumarate hydratase subunit beta: MSLAZ_2190.
  (S)-Lactate <=> (R)-Lactate (R01450, EC 5.1.2.1). Catalysed by lactate racemase: MSLAZ_0998.
  (R)-S-Lactoylglutathione => (R)-Lactate. (R)-S-Lactoylglutathione + H2O <=> Glutathione + (R)-Lactate (R01736, EC 3.1.2.6). Catalysed by hydroxyacylglutathione hydrolase: MSLAZ_0030.

Compounds on the reference map, across all species
Pyruvate; Acetyl-CoA; Acetate; Oxaloacetate; Succinate; Formate; Thiamin diphosphate; Phosphoenolpyruvate; Malonyl-CoA; Acetaldehyde; Fumarate; (S)-Malate; (S)-Lactate; Acetyl phosphate; (R)-Lactate; Acetoacetyl-CoA; (S)-Lactaldehyde; Ethanol; Methylglyoxal; (R)-Lactaldehyde; (R)-2-Hydroxybutane-1,2,4-tricarboxylate; (R)-2-Ethylmalate; alpha-Isopropylmalate; Acetylenedicarboxylate; (R)-S-Lactoylglutathione; 2-Hydroxyethylenedicarboxylate; 2-(alpha-Hydroxyethyl)thiamine diphosphate; Acetyl adenylate; 2-Propylmalate; Enzyme N6-(lipoyl)lysine; Enzyme N6-(dihydrolipoyl)lysine; [Dihydrolipoyllysine-residue acetyltransferase] S-acetyldihydrolipoyllysine

Modules complete in this genome
  Phosphate acetyltransferase-acetate kinase pathway, acetyl-CoA => acetate (M00579)
  Pyruvate oxidation, pyruvate => acetyl-CoA (M00307)

Related pathways
  Glycolysis / Gluconeogenesis; Citrate cycle (TCA cycle); Alanine, aspartate and glutamate metabolism; Glycine, serine and threonine metabolism; Valine, leucine and isoleucine biosynthesis; Lysine biosynthesis; Glyoxylate and dicarboxylate metabolism; Propanoate metabolism; Butanoate metabolism; Nicotinate and nicotinamide metabolism
